# FoxO signaling pathway - Maniola jurtina (meadow brown)
KEGG pathway mju04068
Organism: Maniola jurtina (meadow brown) (Eukaryotes > Animals > Insects > Lepidoptera)
Derived from the reference map by orthology, which does not show that the pathway is active here.
Class: Environmental Information Processing > Signal transduction

Interactions and regulation (reference wiring, genes placed by orthology)
* Key: -> activation, -| inhibition, => induced expression, =| repressed expression, --- binding, -+- dissociation, ..> indirect effect, -/- lost interaction, ... state change.
* babo -> Smox
* ADP -> Lkb1
* Lkb1 -> AMPKalpha/alc/123864284 [PRKAG]; foxo (phosphorylation)
* AMPKalpha/alc/123864284 [PRKAG] -> foxo (phosphorylation)
* AMP -> Lkb1
* Med -> Smox
* bsk -> foxo (phosphorylation)
* nmo -| foxo (phosphorylation)
* 123872810 [INS]/123880583 [INS] -> InR
* homer -> Pi3K92E/Pi3K21B (indirect effect)
* Pi3K92E/Pi3K21B -> Phosphatidylinositol-3,4,5-trisphosphate
* Phosphatidylinositol-3,4,5-trisphosphate -> Pdk1
* Pdk1 -> IKKbeta; Akt (phosphorylation)
* Akt -> IKKbeta (phosphorylation)
* Akt -| foxo (phosphorylation)
* IKKbeta -| foxo (phosphorylation)
* IKKbeta -| Pten
* Pten -| Phosphatidylinositol-3,4,5-trisphosphate (dephosphorylation)
* dco -> foxo (phosphorylation)
* P38mapk -> foxo (phosphorylation)
* Cdk2 -| foxo (phosphorylation)
* Art1 -> foxo (methylation)
* Usp7/123871744 [USP7] -| foxo
* foxo => CycB/CycB3; cycD; CycG; polo/SAK; Gadd45; BNIP3; Atg12; Atg8; Cat group (Cat, 123866705 [katE], 123866706 [katE], 123866707 [katE], 123866709 [katE], 123866710 [katE], 123866787 [katE], 123866788 [katE], 123866789 [katE], 123866790 [katE], 123868710 [katE], 123869066 [katE], 123870148 [katE], 123870149 [katE], 123870150 [katE], 123870500 [katE], 123870501 [katE], 123870503 [katE]); Sod2; 123865536 [pckA]; G6P; 123868542 [FBXO25_32]
* Egfr -> drk
* drk -> Sos
* Sos -> Ras85D
* Ras85D -> raf
* raf -> Dsor1 (phosphorylation)
* Dsor1 -> rl (phosphorylation)
* rl -| foxo (phosphorylation)

Genes
* babo (123880698): TGF-beta receptor type-1 isoform X1 [K04674; EC 2.7.11.30]
* Med (123876699): mothers against decapentaplegic homolog 4 isoform X1 [K04501]
* Smox (123879249): mothers against decapentaplegic homolog 3 isoform X1 [K23605]
* Lkb1 (123867208): serine/threonine-protein kinase stk11 [K07298; EC 2.7.11.1]
* AMPKalpha (123871127): 5'-AMP-activated protein kinase catalytic subunit alpha-2 [K07198; EC 2.7.11.31]
* alc (123869353): 5'-AMP-activated protein kinase subunit beta-1 [K07199]
* 123864284: 5'-AMP-activated protein kinase subunit gamma-2-like [K07200]
* nmo (123881092): serine/threonine-protein kinase NLK isoform X1 [K04468; EC 2.7.11.24]
* 123879496: S-phase kinase-associated protein 2-like [K03875]
* nej (123866034): CREB-binding protein isoform X1 [K04498; EC 2.3.1.48]
* 123871744: ubiquitin carboxyl-terminal hydrolase 7-like [K11838; EC 3.4.19.12]
* Usp7 (123871921): ubiquitin carboxyl-terminal hydrolase 7-like isoform X1 [K11838; EC 3.4.19.12]
* bsk (123873725): stress-activated protein kinase JNK isoform X1 [K04440; EC 2.7.11.24]
* 123872810: bombyxin A-3 homolog [K04526]
* 123880583: bombyxin A-2 homolog [K04526]
* InR (123870062): insulin-like receptor isoform X1 [K04527; EC 2.7.10.1]
* Pi3K92E (123878438): phosphatidylinositol 4,5-bisphosphate 3-kinase catalytic subunit delta isoform [K00922; EC 2.7.1.153]
* Pi3K21B (123869620): phosphatidylinositol 3-kinase regulatory subunit gamma [K02649]
* Pdk1 (123867949): 3-phosphoinositide-dependent protein kinase 1 [K06276; EC 2.7.11.1]
* IKKbeta (123873007): inhibitor of nuclear factor kappa-B kinase subunit alpha [K07209; EC 2.7.11.10]
* Pten (123873908): phosphatidylinositol 3,4,5-trisphosphate 3-phosphatase and dual-specificity protein phosphatase PTEN isoform X1 [K01110; EC 3.1.3.16, 3.1.3.48, 3.1.3.67]
* Akt (123872999): RAC serine/threonine-protein kinase [K04456; EC 2.7.11.1]
* foxo (123867588): forkhead box protein O isoform X1 [K09408]
* homer (123865472): homer protein homolog 1 isoform X1 [K15010]
* dco (123871728): casein kinase I-like isoform X1 [K08960; EC 2.7.11.1]
* Egfr (123880685): epidermal growth factor receptor isoform X1 [K04361; EC 2.7.10.1]
* drk (123871930): growth factor receptor-bound protein 2 [K04364]
* Sos (123870732): protein son of sevenless-like isoform X1 [K03099]
* Ras85D (123874305): GTPase HRas [K07827]
* raf (123864347): raf homolog serine/threonine-protein kinase Raf isoform X1 [K04365; EC 2.7.11.1]
* Dsor1 (123874657): dual specificity mitogen-activated protein kinase kinase dSOR1 [K04368; EC 2.7.12.2]
* rl (123880947): mitogen-activated protein kinase 1 [K04371; EC 2.7.11.24]
* P38mapk (123870311): mitogen-activated protein kinase p38b isoform X1 [K04441; EC 2.7.11.24]
* Cdk2 (123869247): cyclin-dependent kinase 2 [K02206; EC 2.7.11.22]
* Art1 (123875270): protein arginine N-methyltransferase 1 [K11434; EC 2.1.1.319]
* Foxg1 (123869482): fork head domain transcription factor slp2-like [K09385]
* slp1 (123869904): fork head domain transcription factor slp2 [K09385]
* CycB (123877653): G2/mitotic-specific cyclin-B1 [K05868]
* CycB3 (123869370): G2/mitotic-specific cyclin-B3 isoform X1 [K21771]
* cycD (123866167): G1/S-specific cyclin-D2-like [K10151]
* CycG (123879422): cyclin G isoform X1 [K10146]
* polo (123864776): serine/threonine-protein kinase polo isoform X1 [K06631; EC 2.7.11.21]
* SAK (123879684): serine/threonine-protein kinase PLK4 isoform X1 [K08863; EC 2.7.11.21]
* Gadd45 (123865392): growth arrest and DNA damage-inducible protein GADD45 alpha [K04402]
* BNIP3 (123879527): BCL2/adenovirus E1B 19 kDa protein-interacting protein 3 isoform X1 [K15464]
* Atg12 (123871710): autophagy protein 12-like [K08336]
* Atg8 (123868390): gamma-aminobutyric acid receptor-associated protein [K08341]
* 123866705: catalase-like [K03781; EC 1.11.1.6]
* 123866706: catalase-like [K03781; EC 1.11.1.6]
* 123866707: catalase-like [K03781; EC 1.11.1.6]
* 123866709: catalase-like [K03781; EC 1.11.1.6]
* 123866710: catalase-like [K03781; EC 1.11.1.6]
* 123866787: catalase-like isoform X1 [K03781; EC 1.11.1.6]
* 123866788: catalase-like [K03781; EC 1.11.1.6]
* 123866789: catalase-like [K03781; EC 1.11.1.6]
* 123866790: catalase-like [K03781; EC 1.11.1.6]
* 123868710: peroxisomal catalase 1-like [K03781; EC 1.11.1.6]
* 123869066: peroxisomal catalase 1-like [K03781; EC 1.11.1.6]
* 123870148: vegetative catalase-like [K03781; EC 1.11.1.6]
* 123870149: vegetative catalase-like [K03781; EC 1.11.1.6]
* 123870150: vegetative catalase-like [K03781; EC 1.11.1.6]
* 123870500: peroxisomal catalase 1-like [K03781; EC 1.11.1.6]
* 123870501: peroxisomal catalase 1-like [K03781; EC 1.11.1.6]
* 123870503: catalase-like [K03781; EC 1.11.1.6]
* Cat (123880263): catalase [K03781; EC 1.11.1.6]
* Sod2 (123873801): superoxide dismutase [Mn], mitochondrial [K04564; EC 1.15.1.1]
* 123865536: phosphoenolpyruvate carboxykinase [GTP]-like isoform X1 [K01596; EC 4.1.1.32]
* G6P (123879063): glucose-6-phosphatase catalytic subunit 1 [K01084; EC 3.1.3.9]
* 123868542: F-box only protein 32 isoform X1 [K10305]
